Flagellar assembly - Simiaoa sunii
KEGG pathway ssun02040
Organism: Simiaoa sunii (Prokaryotes > Bacteria > Clostridia > Simiaoa)
Projected from a reference pathway through KEGG orthologs, so not all of it need apply to this organism.
Class: Cellular Processes > Cell motility

Genes:
- fliE (H9Q77_09545): flagellar hook-basal body complex protein FliE [K02408]
- H9Q77_09540: flagellar M-ring protein FliF [K02409]
- fliG (H9Q77_09535): flagellar motor switch protein FliG [K02410]
- H9Q77_09530: hypothetical protein [K02411]
- fliI (H9Q77_09525): flagellar protein export ATPase FliI [K02412; EC 7.4.2.8]
- fliJ (H9Q77_09520): flagellar export protein FliJ [K02413]
- H9Q77_09510: flagellar hook-length control protein FliK [K02414]
- fliM (H9Q77_09470): flagellar motor switch protein FliM [K02416]
- fliY (H9Q77_09465): flagellar motor switch phosphatase FliY [K02417]
- H9Q77_09455: flagellar biosynthetic protein FliO [K02418]
- fliP (H9Q77_09450): flagellar type III secretion system pore protein FliP [K02419]
- fliQ (H9Q77_09445): flagellar biosynthesis protein FliQ [K02420]
- fliR (H9Q77_09440): flagellar biosynthetic protein FliR [K02421]
- flhA (H9Q77_09430): flagellar biosynthesis protein FlhA [K02400]
- flhB (H9Q77_09435): flagellar biosynthesis protein FlhB [K02401]
- flgB (H9Q77_09555): flagellar basal body rod protein FlgB [K02387]
- flgC (H9Q77_09550): flagellar basal body rod protein FlgC [K02388]
- H9Q77_09505: flagellar hook capping protein [K02389]
- H9Q77_09495: flagellar hook-basal body complex protein [K02390]
- H9Q77_01445: flagellar hook-basal body protein [K02391]
- H9Q77_01450: flagellar hook-basal body protein [K02392]
- flgK (H9Q77_03390): flagellar hook-associated protein FlgK [K02396]
- flgK (H9Q77_03395): flagellar hook-associated protein FlgK [K02396]
- H9Q77_03400: hypothetical protein [K02397]
- H9Q77_00705: flagellin FliC3 [K02406]
- H9Q77_03460: flagellar hook protein [K02406]
- H9Q77_06835: flagellin [K02406]
- H9Q77_16130: flagellin [K02406]
- fliD (H9Q77_03420): flagellar filament capping protein FliD [K02407]
- H9Q77_12990: flagellar capping protein [K02407]
- H9Q77_00710: flagellar protein FliS [K02422]
- fliS (H9Q77_03425): flagellar export chaperone FliS [K02422]
- H9Q77_09485: motility protein A [K02556]
- H9Q77_09480: flagellar motor protein MotB [K02557]
- flgM (H9Q77_03380): flagellar biosynthesis anti-sigma factor FlgM [K02398]
- rpoD (H9Q77_05855): RNA polymerase sigma factor RpoD [K03086]
- H9Q77_08770: hypothetical protein [K03086]
- H9Q77_09380: FliA/WhiG family RNA polymerase sigma factor [K02405]
